Organism: Anthoceros agrestis
Source: MapMan bin assignment (PLAZA 5.0)

Genes assigned to this bin (3):
- AagrBONN_evm.TU.Sc2ySwM_369.252
- AagrBONN_evm.TU.Sc2ySwM_369.256
- AagrBONN_evm.TU.Sc2ySwM_369.341

MapMan bin: Protein biosynthesis > ribosome biogenesis > large ribosomal subunit (LSU) > LSU proteome > component RPL22
Identifier: 17.1.2.1.22
Parent bin: Protein biosynthesis > ribosome biogenesis > large ribosomal subunit (LSU) > LSU proteome
